Organism: Chlorobaculum parvum NCIB 8327. Proteins placed by automatic annotation (unreviewed entries).

Sub-pathway: L-valine from pyruvate
Step 1 of 4: acetolactate synthase (EC 2.2.1.6). Genes: Cpar_0633 (B3QMA0), Cpar_0634 (B3QMA1)
  2 pyruvate + H(+) = (2S)-2-acetolactate + CO2 [RHEA:25249]
Step 2 of 4: ketol-acid reductoisomerase (NADP(+)) (EC 1.1.1.86); ketol-acid reductoisomerase [NAD(P)(+)] (EC 1.1.1.383). Genes: ilvC (Cpar_0632, B3QM99)
  (2R)-2,3-dihydroxy-3-methylbutanoate + NADP(+) = (2S)-2-acetolactate + NADPH + H(+) [RHEA:22068]
  (2R,3R)-2,3-dihydroxy-3-methylpentanoate + NADP(+) = (S)-2-ethyl-2-hydroxy-3-oxobutanoate + NADPH + H(+) [RHEA:13493]
Step 4 of 4: branched-chain-amino-acid transaminase (EC 2.6.1.42). Genes: ilvE (Cpar_1531, B3QPS6)
  L-valine + 2-oxoglutarate = 3-methyl-2-oxobutanoate + L-glutamate [RHEA:24813]
  L-leucine + 2-oxoglutarate = 4-methyl-2-oxopentanoate + L-glutamate [RHEA:18321]
  L-isoleucine + 2-oxoglutarate = (S)-3-methyl-2-oxopentanoate + L-glutamate [RHEA:24801]

Pathway: L-valine biosynthesis (amino-acid biosynthesis) in Chlorobaculum parvum NCIB 8327.
